A KEGG organism pathway
Organism: Acidiferrobacter sp. SPIII_3 (Prokaryotes > Bacteria > other Gammaproteobacteria > Acidiferrobacter)
Derived from the reference map by orthology, which does not show that the pathway is active here.

Reaction sequence 1 (genes listed for only part of it):
Step 1: Acetyl-CoA => Pyruvate. Reaction R01196 or R10866. No gene is listed for this step.
Step 2: Pyruvate => Phosphoenolpyruvate. ATP + Pyruvate + H2O <=> AMP + Phosphoenolpyruvate + Orthophosphate (R00199, EC 2.7.9.2). Catalysed by pyruvate, water dikinase: C4901_06190, C4901_07535.
Step 3: Phosphoenolpyruvate => Oxaloacetate. Reaction R00345. No gene is listed for this step.
* Alternative to steps 2-3: Pyruvate => Oxaloacetate. ATP + Pyruvate + HCO3- <=> ADP + Orthophosphate + Oxaloacetate (R00344, EC 6.4.1.1). Catalysed by pyruvate carboxylase subunit A: C4901_08800; pyruvate carboxylase subunit B: oadA (C4901_08795).
Step 4: Oxaloacetate => (S)-Malate. (S)-Malate + NAD+ <=> Oxaloacetate + NADH + H+ (R00342, EC 1.1.1.37). Catalysed by malate dehydrogenase: C4901_03575.
Step 5: (S)-Malate <=> Fumarate. (S)-Malate <=> Fumarate + H2O (R01082, EC 4.2.1.2). Catalysed by fumarate hydratase, class II: aspA (C4901_04110).
Step 6: Fumarate <=> Succinate. Quinone + Succinate <=> Hydroquinone + Fumarate (R02164, EC 1.3.5.1). Catalysed by succinate dehydrogenase flavoprotein subunit: sdhA (C4901_10315); succinate dehydrogenase iron-sulfur subunit: sdhB (C4901_10310); succinate dehydrogenase cytochrome b subunit: sdhC (C4901_10325); succinate dehydrogenase membrane anchor subunit: sdhD (C4901_10320).
Step 7: Succinate => Succinyl-CoA. ATP + Succinate + CoA <=> ADP + Orthophosphate + Succinyl-CoA (R00405, EC 6.2.1.5). Catalysed by succinyl-CoA synthetase alpha subunit: C4901_08345, C4901_08350; succinyl-CoA synthetase beta subunit: C4901_08340.
Step 8: Succinyl-CoA => 2-Oxoglutarate. Reaction R01197. No gene is listed for this step.
Step 9: 2-Oxoglutarate => Isocitrate. Isocitrate + NADP+ <=> 2-Oxoglutarate + CO2 + NADPH + H+ (R00267, EC 1.1.1.42). Catalysed by isocitrate dehydrogenase: C4901_08270.
Step 10: Isocitrate => cis-Aconitate. Isocitrate <=> cis-Aconitate + H2O (R01900, EC 4.2.1.3). Catalysed by aconitate hydratase A / 2-methylisocitrate dehydratase: C4901_14230.
Step 11: cis-Aconitate => Citrate. Citrate <=> cis-Aconitate + H2O (R01325, EC 4.2.1.3). Catalysed by aconitate hydratase A / 2-methylisocitrate dehydratase: C4901_14230.
Step 12: Citrate => (3S)-Citryl-CoA. Reaction R01322. No gene is listed for this step.
Step 13: (3S)-Citryl-CoA => Oxaloacetate + Acetyl-CoA. Reaction R00354. No gene is listed for this step.

Further reactions:
* Acetyl-CoA => Malonyl-CoA. ATP + Acetyl-CoA + HCO3- <=> ADP + Orthophosphate + Malonyl-CoA (R00742, EC 6.4.1.2). Catalysed by acetyl-CoA carboxylase, biotin carboxylase subunit: accC (C4901_00530); acetyl-CoA carboxylase carboxyl transferase subunit alpha: C4901_10360; acetyl-CoA carboxylase carboxyl transferase subunit beta: C4901_12800; acetyl-CoA carboxylase biotin carboxyl carrier protein: C4901_00535.
* Acetoacetyl-CoA => Acetyl-CoA. 2 Acetyl-CoA <=> CoA + Acetoacetyl-CoA (R00238, EC 2.3.1.9). Catalysed by acetyl-CoA C-acetyltransferase: C4901_16800.
* 10-Formyltetrahydrofolate => 5,10-Methenyltetrahydrofolate. 5,10-Methenyltetrahydrofolate + H2O <=> 10-Formyltetrahydrofolate + H+ (R01655, EC 3.5.4.9). Catalysed by methylenetetrahydrofolate dehydrogenase (NADP+) / methenyltetrahydrofolate cyclohydrolase: C4901_08485.
* 5,10-Methenyltetrahydrofolate => 5,10-Methylenetetrahydrofolate. 5,10-Methylenetetrahydrofolate + NADP+ <=> 5,10-Methenyltetrahydrofolate + NADPH (R01220, EC 1.5.1.5). Catalysed by methylenetetrahydrofolate dehydrogenase (NADP+) / methenyltetrahydrofolate cyclohydrolase: C4901_08485.
* 5,10-Methylenetetrahydrofolate => 5-Methyltetrahydrofolate. 5-Methyltetrahydrofolate + NAD+ <=> 5,10-Methylenetetrahydrofolate + NADH + H+ (R07168, EC 1.5.1.54). Catalysed by methylenetetrahydrofolate reductase (NADH): metF (C4901_00765).
* Acetate => Acetyl-CoA. ATP + Acetate + CoA <=> AMP + Diphosphate + Acetyl-CoA (R00235, EC 6.2.1.1). Catalysed by acetyl-CoA synthetase: acs (C4901_04705).

The pathway described above: Carbon fixation pathways in prokaryotes - Acidiferrobacter sp. SPIII_3
KEGG pathway acii00720
Class: Metabolism > Energy metabolism
